Pathway: spironolactone pharmacodynamics pathway
Species: Mus musculus
Database: Rat Genome Database Pathway Ontology annotations
Description: The pathway of spironolactone-target interaction and of the biochemical or physiological responses to drug. The drug inhibits the effects of aldosterone by competing with its receptor. Genetic variations can cause differences in the response of the organism to the drug.
Identifier: PW:0001824
Parent terms: is a spironolactone drug pathway
Evidence codes: ISO sequence orthology

Genes annotated directly: ISO from SMPDB (33):
- Slc7a5 (solute carrier family 7 (cationic amino acid transporter, y+ system), member 5)
- Slc22a2 (solute carrier family 22 (organic cation transporter), member 2)
- Slc7a8 (solute carrier family 7 (cationic amino acid transporter, y+ system), member 8)
- Atp1b4 (ATPase Na+/K+ transporting, beta 4 polypeptide)
- Slc6a20b (solute carrier family 6 (neurotransmitter transporter), member 20B)
- Slc12a6 (solute carrier family 12, member 6)
- Slc38a4 (solute carrier family 38, member 4)
- Slc3a2 (solute carrier family 3 (activators of dibasic and neutral amino acid transport), member 2)
- Slc7a7 (solute carrier family 7 (cationic amino acid transporter, y+ system), member 7)
- Atp1a4 (ATPase, Na+/K+ transporting, alpha 4 polypeptide)
- Aqp2 (aquaporin 2)
- Fxyd2 (FXYD domain-containing ion transport regulator 2)
- Slc14a2 (solute carrier family 14 (urea transporter), member 2)
- Slc12a1 (solute carrier family 12, member 1)
- Slc3a1 (solute carrier family 3, member 1)
- Slc1a1 (solute carrier family 1 (neuronal/epithelial high affinity glutamate transporter, system Xag), member 1)
- Aqp1 (aquaporin 1)
- Nr3c2 (nuclear receptor subfamily 3, group C, member 2)
- Slc7a9 (solute carrier family 7 (cationic amino acid transporter, y+ system), member 9)
- Scnn1b (sodium channel, nonvoltage-gated 1 beta)
- Aqp3 (aquaporin 3)
- Slc12a3 (solute carrier family 12, member 3)
- Clcnka (chloride channel, voltage-sensitive Ka)
- Scnn1a (sodium channel, nonvoltage-gated 1 alpha)
- Atp1b2 (ATPase, Na+/K+ transporting, beta 2 polypeptide)
- Scnn1g (sodium channel, nonvoltage-gated 1 gamma)
- Slc22a6 (solute carrier family 22 (organic anion transporter), member 6)
- Atp1a2 (ATPase, Na+/K+ transporting, alpha 2 polypeptide)
- Atp1b3 (ATPase, Na+/K+ transporting, beta 3 polypeptide)
- Atp1a3 (ATPase, Na+/K+ transporting, alpha 3 polypeptide)
- Atp1a1 (ATPase, Na+/K+ transporting, alpha 1 polypeptide)
- Atp1b1 (ATPase, Na+/K+ transporting, beta 1 polypeptide)
- Slc7a6 (solute carrier family 7 (cationic amino acid transporter, y+ system), member 6)
